Glycine, serine and threonine metabolism - Legionella longbeachae
KEGG pathway llo00260
Organism: Legionella longbeachae (Prokaryotes > Bacteria > other Gammaproteobacteria > Legionella)
Projected from a reference pathway through KEGG orthologs, so not all of it need apply to this organism.
Class: Metabolism > Amino acid metabolism

Serine is derived from 3-phospho-D-glycerate, an intermediate of glycolysis, and glycine is derived from serine. Threonine is an essential amino acid, which animals cannot synthesize. In bacteria and plants, threonine is derived from aspartate.

## Serine biosynthesis, glycerate-3P => serine (module M00020, complete in this genome)
(1) 3-Phospho-D-glycerate <=> 3-Phosphonooxypyruvate. 3-Phospho-D-glycerate + NAD+ <=> 3-Phosphonooxypyruvate + NADH + H+ (R01513, EC 1.1.1.95). Catalysed by D-3-phosphoglycerate dehydrogenase / 2-oxoglutarate reductase: LLO_0726.
(2) 3-Phosphonooxypyruvate <=> O-Phospho-L-serine. O-Phospho-L-serine + 2-Oxoglutarate <=> 3-Phosphonooxypyruvate + L-Glutamate (R04173, EC 2.6.1.52). Catalysed by phosphoserine aminotransferase: serC (LLO_1801).
(3) O-Phospho-L-serine => L-Serine. O-Phospho-L-serine + H2O <=> L-Serine + Orthophosphate (R00582, EC 3.1.3.3). Catalysed by phosphoserine phosphatase: LLO_0727.

## Glycine cleavage system (module M00621, complete in this genome)
(1) Glycine + Lipoylprotein <=> [Protein]-S8-aminomethyldihydrolipoyllysine + CO2 (R03425, EC 1.4.4.2). Catalysed by glycine cleavage system P protein (glycine dehydrogenase) subunit 1: gcsA (LLO_3295); glycine cleavage system P protein (glycine dehydrogenase) subunit 2: gcsB (LLO_3297).
(2) [Protein]-S8-aminomethyldihydrolipoyllysine + Tetrahydrofolate <=> Dihydrolipoylprotein + 5,10-Methylenetetrahydrofolate + Ammonia (R04125, EC 2.1.2.10). Catalysed by glycine cleavage system T protein (aminomethyltransferase): gcvT (LLO_3293).
(3) Dihydrolipoylprotein => Lipoylprotein. Dihydrolipoylprotein + NAD+ <=> Lipoylprotein + NADH + H+ (R03815, EC 1.8.1.4). Catalysed by dihydrolipoyl dehydrogenase: lpd (LLO_1759).
(4) From the substrate of step 2: Glycine + Tetrahydrofolate => Ammonia + 5,10-Methylenetetrahydrofolate. Glycine + Tetrahydrofolate + NAD+ <=> 5,10-Methylenetetrahydrofolate + Ammonia + CO2 + NADH + H+ (R01221, EC 1.4.1.27). Catalysed by glycine cleavage system P protein (glycine dehydrogenase) subunit 1: gcsA; glycine cleavage system P protein (glycine dehydrogenase) subunit 2: gcsB; dihydrolipoyl dehydrogenase: lpd; glycine cleavage system T protein (aminomethyltransferase): gcvT; glycine cleavage system H protein: gcvH (LLO_3294).

## Further reactions
L-Aspartate => 4-Phospho-L-aspartate. ATP + L-Aspartate <=> ADP + 4-Phospho-L-aspartate (R00480, EC 2.7.2.4). Catalysed by bifunctional diaminopimelate decarboxylase / aspartate kinase: lysAC (LLO_1101).
4-Phospho-L-aspartate => L-Aspartate 4-semialdehyde. L-Aspartate 4-semialdehyde + Orthophosphate + NADP+ <=> 4-Phospho-L-aspartate + NADPH + H+ (R02291, EC 1.2.1.11). Catalysed by aspartate-semialdehyde dehydrogenase: asd (LLO_0582).
Glycine <=> L-Serine. 5,10-Methylenetetrahydrofolate + Glycine + H2O <=> Tetrahydrofolate + L-Serine (R00945, EC 2.1.2.1). Catalysed by glycine hydroxymethyltransferase: glyA (LLO_0824), LLO_1614.
L-Serine => Pyruvate. L-Serine <=> Pyruvate + Ammonia (R00220, EC 4.3.1.17). Catalysed by L-serine dehydratase: sdhL (LLO_2065).
Glycine <=> L-2-Amino-3-oxobutanoic acid. Acetyl-CoA + Glycine <=> CoA + L-2-Amino-3-oxobutanoic acid (R00371, EC 2.3.1.29). Catalysed by glycine C-acetyltransferase: kbl (LLO_0808).
L-Allothreonine => L-2-Amino-3-oxobutanoic acid. L-Allothreonine + NADP+ <=> L-2-Amino-3-oxobutanoic acid + NADPH + H+ (R10851, EC 1.1.1.381). Catalysed by 3-hydroxy acid dehydrogenase / malonic semialdehyde reductase: ydfG (LLO_0454).
L-Threonine => L-2-Amino-3-oxobutanoic acid. L-Threonine + NAD+ <=> L-2-Amino-3-oxobutanoic acid + NADH + H+ (R01465, EC 1.1.1.103). Catalysed by threonine 3-dehydrogenase: tdh (LLO_0809).
L-Serine => Phosphatidylserine. CDP-diacylglycerol + L-Serine <=> CMP + Phosphatidylserine (R01800, EC 2.7.8.8). Catalysed by CDP-diacylglycerol---serine O-phosphatidyltransferase: pssA (LLO_2713).
L-Serine => L-Tryptophan. L-Serine + Indoleglycerol phosphate <=> L-Tryptophan + D-Glyceraldehyde 3-phosphate + H2O (R02722, EC 4.2.1.20). Catalysed by tryptophan synthase alpha chain: trpA (LLO_1174); tryptophan synthase beta chain: trpB (LLO_1173).
D-Glycerate <=> Hydroxypyruvate. D-Glycerate + NAD+ <=> Hydroxypyruvate + NADH + H+ (R01388, EC 1.1.1.29). Catalysed by glycerate dehydrogenase: LLO_1420.
2-Phospho-D-glycerate <=> 3-Phospho-D-glycerate (R01518, EC 5.4.2.12). Catalysed by 2,3-bisphosphoglycerate-independent phosphoglycerate mutase: gpmI (LLO_2692).

## Modules complete in this genome
Serine biosynthesis, glycerate-3P => serine (M00020)
Glycine cleavage system (M00621)
